Organism: Davidia involucrata
Source: MapMan bin assignment (PLAZA 5.0)

ATG8-binding cargo receptor activities (14):
Dinv14971, Dinv38527, Dinv15459, Dinv02580, Dinv32493, Dinv20600, Dinv14970, Dinv15230, Dinv40663, Dinv43827, Dinv03911, Dinv39004, Dinv04617, Dinv37684

ATG8/12-activating E1 (2):
Dinv04615, Dinv40666

ATG12-ATG5-ATG16 conjugation system (3):
Dinv19079, Dinv28792, Dinv37869

ATG8-phosphatidylethanolamine conjugation system (15):
Dinv44122, Dinv39127, Dinv43676, Dinv20057, Dinv40765, Dinv21619, Dinv13898, Dinv12099, Dinv22256, Dinv06578, Dinv16851, Dinv05427, Dinv39714, Dinv18636, Dinv28066

Membrane shuttling (18):
Dinv03937, Dinv10585, Dinv11275, Dinv21781, Dinv21868, Dinv22308, Dinv22416, Dinv22920, Dinv23615, Dinv30794, Dinv32974, Dinv33027, Dinv34511, Dinv34610, Dinv36395, Dinv40312, Dinv41326, Dinv42150

MapMan bin: Protein homeostasis > autophagy > phagophore expansion
Identifier: 19.3.3
Parent bin: Protein homeostasis > autophagy
Child terms with annotated genes: Protein homeostasis > autophagy > phagophore expansion > ATG8-binding cargo receptor activities (14); Protein homeostasis > autophagy > phagophore expansion > ATG8/12-activating E1 protein (ATG7) (2); Protein homeostasis > autophagy > phagophore expansion > ATG12-ATG5-ATG16 conjugation system (3); Protein homeostasis > autophagy > phagophore expansion > ATG8-phosphatidylethanolamine conjugation system (15); Protein homeostasis > autophagy > phagophore expansion > membrane shuttling (18)
